Cutibacterium acnes PA_30_2_L1
==============================

Carbohydrate-active enzymes of this genome, by CAZy family (locus or protein name [GenBank protein]).
Taxonomy ID: 1747
Lineage: cellular organisms; Bacteria; Bacillati; Actinomycetota; Actinomycetes; Propionibacteriales; Propionibacteriaceae; Cutibacterium
Glycoside Hydrolases (GH) in 41 proteins; GlycosylTransferases (GT) in 22 proteins; Polysaccharide Lyases (PL) in 1 proteins; Carbohydrate Esterases (CE) in 6 proteins; Carbohydrate-Binding Modules (CBM) in 4 proteins

GH1
  ALW22_05770 [ALT33071.1]
GH2
  ALW22_11730 [ALT34039.1]
  ALW22_08640 [ALT33534.1]
  ALW22_05195 [ALT32976.1]
GH3
  ALW22_08350 [ALT33487.1]
  ALW22_10855 [ALT34342.1]
GH4
  ALW22_00295 [ALT32162.1]
GH5
  ALW22_07375 [ALT33333.1]
  ALW22_10540 [ALT33849.1]
  ALW22_03320 [ALT34136.1]
GH13
  ALW22_05615 [ALT34198.1]
  ALW22_10975 (fragment) [ALT33919.1]
  ALW22_05610 [ALT33044.1]
  ALW22_04530 [ALT32866.1]
  ALW22_03055 (fragment) [ALT32620.1]
  ALW22_08260 [ALT33475.1]
GH18
  ALW22_04985 [ALT32938.1]
  ALW22_07410 [ALT33338.1]
GH20
  ALW22_07380 [ALT33334.1]
  ALW22_00320 [ALT32167.1]
GH25
  ALW22_08440 (fragment) [ALT33499.1]
GH29
  ALW22_03145 [ALT32634.1]
GH31
  ALW22_11725 [ALT34038.1]
GH33
  ALW22_03520 [ALT32700.1]
  ALW22_07885 [ALT33417.1]
  ALW22_03515 [ALT32699.1]
GH35
  ALW22_09210 (fragment) [ALT33628.1]
GH38
  ALW22_07370 [ALT33332.1]
  ALW22_00300 [ALT32163.1]
GH51
  ALW22_11605 (fragment) [ALT34369.1]
GH65
  ALW22_05585 [ALT33039.1]
GH77
  ALW22_08550 [ALT33519.1]
GH85
  ALW22_09145 [ALT33618.1]
GH95
  ALW22_00450 [ALT32186.1]
GH112
  ALW22_00415 [ALT32181.1]
GH123
  neuraminidase (fragment) [ALT34316.1]
GH125
  ALW22_00315 [ALT32166.1]
GH184
  ALW22_03250 [ALT34134.1]
GT2
  ALW22_08600 [ALT33528.1]
  ALW22_06160 [ALT33137.1]
  ALW22_08625 [ALT33533.1]
GT4
  ALW22_00680 [ALT32221.1]
  ALW22_03295 [ALT32661.1]
  ALW22_00770 (fragment) [ALT34075.1]
  ALW22_09225 [ALT33631.1]
  ALW22_00825 [ALT32245.1]
  ALW22_03460 [ALT32688.1]
  ALW22_00780 [ALT32239.1]
  ALW22_09085 [ALT33608.1]
GT20
  ALW22_04845 [ALT32917.1]
GT28
  ALW22_03890 [ALT32760.1]
GT35
  ALW22_00400 [ALT32179.1]
GT39
  ALW22_02680 [ALT34122.1]
GT51
  ALW22_10780 [ALT33888.1]
  ALW22_00660 [ALT32218.1]
GT87
  ALW22_03500 [ALT32696.1]
GT119
  ALW22_03885 [ALT32759.1]
  ALW22_00965 [ALT32270.1]
GTnc
  ALW22_00670 [ALT32219.1]
  ALW22_00690 [ALT32223.1]
PL8
  ALW22_01915 [ALT32426.1]
CE4
  ALW22_10750 [ALT33883.1]
  ALW22_10765 [ALT34340.1]
  ALW22_01865 [ALT32418.1]
CE7
  ALW22_01330 (fragment) [ALT32328.1]
  ALW22_01335 (fragment) [ALT32329.1]
CE9
  ALW22_02425 [ALT32520.1]
CBM32+GH101
  ALW22_07925 [ALT34270.1]
CBM48+GH13
  ALW22_05620 [ALT33045.1]
  ALW22_05600 [ALT33042.1]
CBM50+CBM50
  ALW22_00225 [ALT32150.1]